Tetrahydrofolate interconversion in Trogon melanurus

Class: One-carbon metabolism. Proteins placed by automatic annotation (unreviewed entries).

Member: glycine hydroxymethyltransferase (EC 2.1.2.1). Genes: Shmt1 (TROMEL_R14037, A0A7L0EDK4)
  (6R)-5,10-methylene-5,6,7,8-tetrahydrofolate + glycine + H2O = (6S)-5,6,7,8-tetrahydrofolate + L-serine [RHEA:15481]
Member: methylenetetrahydrofolate reductase (NADPH) (EC 1.5.1.53); methylenetetrahydrofolate reductase [NAD(P)H] (EC 1.5.1.20). Genes: Mthfr (TROMEL_R05457, A0A7L0ETR1)
  (6S)-5-methyl-5,6,7,8-tetrahydrofolate + NADP(+) = (6R)-5,10-methylene-5,6,7,8-tetrahydrofolate + NADPH + H(+) [RHEA:19817]
Member: methenyltetrahydrofolate cyclohydrolase (EC 3.5.4.9); formate--tetrahydrofolate ligase (EC 6.3.4.3). Genes: Mthfd1 (TROMEL_R06320, A0A7L0DX87)
  (6R)-5,10-methenyltetrahydrofolate + H2O = (6R)-10-formyltetrahydrofolate + H(+) [RHEA:23700]
  (6S)-5,6,7,8-tetrahydrofolate + formate + ATP = (6R)-10-formyltetrahydrofolate + ADP + phosphate [RHEA:20221]
Other members. Genes: Mthfd1l (TROMEL_R06813, A0A7L0EAP1), Shmt2 (TROMEL_R06903, A0A7L0EQW6)
